Creatine biosynthesis in Ornithorhynchus anatinus

Class: Amine and polyamine biosynthesis. Proteins placed by automatic annotation (unreviewed entries).

Sub-pathway: creatine from L-arginine and glycine
Step 1 of 2: glycine amidinotransferase (EC 2.1.4.1). Genes: GATM (A0A6I8NHW7)
  L-arginine + glycine = guanidinoacetate + L-ornithine [RHEA:13201]
  4-aminobutanoate + L-arginine = 4-guanidinobutanoate + L-ornithine [RHEA:75939]
  beta-alanine + L-arginine = 3-guanidinopropanoate + L-ornithine [RHEA:75943]
  taurine + L-arginine = taurocyamine + L-ornithine [RHEA:75947]
Step 1 of 2: glycine amidinotransferase (EC 2.1.4.1). Genes: GATM (F7CQX3)
  L-arginine + glycine = guanidinoacetate + L-ornithine [RHEA:13201]
  4-aminobutanoate + L-arginine = 4-guanidinobutanoate + L-ornithine [RHEA:75939]
  taurine + L-arginine = taurocyamine + L-ornithine [RHEA:75947]
  beta-alanine + L-arginine = 3-guanidinopropanoate + L-ornithine [RHEA:75943]
Step 1 of 2: glycine amidinotransferase (EC 2.1.4.1). Genes: GATM (A0A6I8P622)
  L-arginine + glycine = guanidinoacetate + L-ornithine [RHEA:13201]
  beta-alanine + L-arginine = 3-guanidinopropanoate + L-ornithine [RHEA:75943]
  4-aminobutanoate + L-arginine = 4-guanidinobutanoate + L-ornithine [RHEA:75939]
  taurine + L-arginine = taurocyamine + L-ornithine [RHEA:75947]
Step 1 of 2: glycine amidinotransferase (EC 2.1.4.1). Genes: GATM (A0A6I8PEN6)
  L-arginine + glycine = guanidinoacetate + L-ornithine [RHEA:13201]
  beta-alanine + L-arginine = 3-guanidinopropanoate + L-ornithine [RHEA:75943]
  taurine + L-arginine = taurocyamine + L-ornithine [RHEA:75947]
  4-aminobutanoate + L-arginine = 4-guanidinobutanoate + L-ornithine [RHEA:75939]
Step 1 of 2: glycine amidinotransferase (EC 2.1.4.1). Genes: GATM (F7CQW7)
  L-arginine + glycine = guanidinoacetate + L-ornithine [RHEA:13201]
  taurine + L-arginine = taurocyamine + L-ornithine [RHEA:75947]
  4-aminobutanoate + L-arginine = 4-guanidinobutanoate + L-ornithine [RHEA:75939]
  beta-alanine + L-arginine = 3-guanidinopropanoate + L-ornithine [RHEA:75943]
Step 2 of 2: guanidinoacetate N-methyltransferase (EC 2.1.1.2). Genes: GAMT (A0A6I8N298)
  guanidinoacetate + S-adenosyl-L-methionine = creatine + S-adenosyl-L-homocysteine + H(+) [RHEA:10656]
